Retinol metabolism in Taeniopygia guttata

Class: Cofactor metabolism. Proteins placed by automatic annotation (unreviewed entries).

Member: NADP-retinol dehydrogenase (EC 1.1.1.300). Genes: RDH10 (H0ZMR1)
  all-trans-retinol + NADP(+) = all-trans-retinal + NADPH + H(+) [RHEA:25033]
